One subsystem of Lelliottia_amnigena_S18_bc18_testmultiplegenomes (TheMEMOLab/SalmonMicrobialGenomeAtlas_SMGA), a genome-scale metabolic model of Lelliottia amnigena: 5 reactions and 5 genes.

- D-Galactarate -> 5-Dehydro-4-deoxy-D-glucarate + H2O in the cytosol. galactarate dehydratase (EC 4.2.1.42), encoded by Lelliottia_amnigena_S18_bc18__testmultiplegenomes.RAST.CDS.2159 or Lelliottia_amnigena_S18_bc18__testmultiplegenomes.RAST.CDS.2158 or Lelliottia_amnigena_S18_bc18__testmultiplegenomes.RAST.CDS.2157.
- 5-Dehydro-4-deoxy-D-glucarate -> 2-Hydroxy-3-oxopropanoate + Pyruvate in the cytosol. 5-dehydro-4-deoxyglucarate aldolase (EC 4.1.2.20), encoded by Lelliottia_amnigena_S18_bc18__testmultiplegenomes.RAST.CDS.2155.
- 2-Hydroxy-3-oxopropanoate + Pyruvate <-> 2-Dehydro-3-deoxy-D-glucarate in the cytosol. 2-dehydro-3-deoxyglucarate aldolase (EC 4.1.2.20), encoded by Lelliottia_amnigena_S18_bc18__testmultiplegenomes.RAST.CDS.2155.
- D-glucarate(2-) -> 5-Dehydro-4-deoxy-D-glucarate + H2O in the cytosol. glucarate dehydratase (EC 4.2.1.40), encoded by Lelliottia_amnigena_S18_bc18__testmultiplegenomes.RAST.CDS.1787.
- D-glucarate(2-) -> 2-Dehydro-3-deoxy-D-glucarate + H2O in the cytosol. D-glucarate hydro-lyase, encoded by Lelliottia_amnigena_S18_bc18__testmultiplegenomes.RAST.CDS.1787.

Subsystem: Ascorbate and aldarate metabolism